LPS core biosynthesis in Vandammella animalimorsus

Class: Bacterial outer membrane biogenesis. Proteins placed by automatic annotation (unreviewed entries).

Member: lipid IVA 3-deoxy-D-manno-octulosonic acid transferase (EC 2.4.99.12). Genes: CK625_04065 (A0A2A2ALH1)
  lipid IVA (E. coli) + CMP-3-deoxy-beta-D-manno-octulosonate = alpha-Kdo-(2->6)-lipid IVA (E. coli) + CMP + H(+) [RHEA:28066]
